(R)-pantothenate biosynthesis in Crocosphaera watsonii WH 8501

Class: Cofactor biosynthesis. Proteins placed by automatic annotation (unreviewed entries).

Sub-pathway: (R)-pantoate from 3-methyl-2-oxobutanoate
Step 1 of 2: 3-methyl-2-oxobutanoate hydroxymethyltransferase (EC 2.1.2.11). Genes: panB (CwatDRAFT_2924, Q4C0A7)
  (6R)-5,10-methylene-5,6,7,8-tetrahydrofolate + 3-methyl-2-oxobutanoate + H2O = 2-dehydropantoate + (6S)-5,6,7,8-tetrahydrofolate [RHEA:11824]

Sub-pathway: (R)-pantothenate from (R)-pantoate and beta-alanine
Step 1 of 1: pantoate--beta-alanine ligase (AMP-forming) (EC 6.3.2.1); (d)CMP kinase (EC 2.7.4.25). Genes: panC/cmk (CwatDRAFT_6150, Q4CAF7)
  (R)-pantoate + beta-alanine + ATP = (R)-pantothenate + AMP + diphosphate + H(+) [RHEA:10912]
  CMP + ATP = CDP + ADP [RHEA:11600]
  dCMP + ATP = dCDP + ADP [RHEA:25094]
